Phospholipid biosynthesis in Bryobacterales bacterium F-183

Genome GCA_016865505.2 (Acidobacteriota); 6 of 8 orthologous groups present.

- PlsC, 1-acyl-sn-glycerol-3-phosphate acyltransferase (COG0204; EC 2.3.1.51): F183_A23920 (BDC50076.1, 719 aa), F183_A37710 (BDC51455.1, 236 aa)
- CdsA, CDP-diglyceride synthetase (COG0575; EC 2.7.7.41): F183_A00430 (BDC47727.1, 256 aa)
- Psd, Phosphatidylserine decarboxylase (COG0688; EC 4.1.1.65): F183_A19330 (BDC49617.1, 202 aa)
- PgsA, Phosphatidylglycerophosphate synthase (COG0558; EC 2.7.8.5): F183_A13550 (BDC49039.1, 212 aa), F183_A27130 (BDC50397.1, 225 aa), F183_A39440 (BDC51629.1, 187 aa)
- PgpA, Phosphatidylglycerophosphatase A (COG1267; EC 3.1.3.27): F183_A17400 (BDC49424.1, 159 aa)
- PgpB, Membrane-associated phospholipid phosphatase (COG0671; EC 3.1.3.27): F183_A38920 (BDC51577.1, 183 aa), F183_A53460 (BDC53031.1, 258 aa)
Not found in this genome: PlsB (COG2937), Cls (COG1502)
